MapMan bin: Multi-process regulation > G-protein-dependent signalling > G-protein signalling regulator (RGS1)
Species: Dioscorea dumetorum
Database: MapMan bin assignment (PLAZA 5.0)
Identifier: 27.9.3
Parent bin: Multi-process regulation > G-protein-dependent signalling

Genes assigned to this bin (2):
- DDU556G0194
- DDU629G0003
